Organism: Croceivirga radicis. Proteins placed by automatic annotation (unreviewed entries).

Sub-pathway: glycine from L-serine
Step 1 of 1: glycine hydroxymethyltransferase (EC 2.1.2.1). Genes: glyA (BUL40_05865, A0A1V6LT51)
  (6R)-5,10-methylene-5,6,7,8-tetrahydrofolate + glycine + H2O = (6S)-5,6,7,8-tetrahydrofolate + L-serine [RHEA:15481]

Pathway: glycine biosynthesis (amino-acid biosynthesis) in Croceivirga radicis.
